# Cysteine and methionine metabolism - Methanotorris igneus
KEGG pathway mig00270
Organism: Methanotorris igneus (Prokaryotes > Archaea > Methanobacteriota > Methanotorris)
Genes are placed on KEGG's reference pathway by orthology. The organism may not use every step.
Only part of this genome's gene assignments is listed here.
Class: Metabolism > Amino acid metabolism

Cysteine and methionine are sulfur-containing amino acids. Cysteine is synthesized from serine through different pathways in different organism groups. In bacteria and plants, cysteine is converted from serine (via acetylserine) by transfer of hydrogen sulfide. In animals, methionine-derived homocysteine is used as sulfur source and its condensation product with serine (cystathionine) is converted to cysteine. Cysteine is metabolized to pyruvate in multiple routes. Methionine is an essential amino acid, which animals cannot synthesize. In bacteria and plants, methionine is synthesized from aspartate. S-Adenosylmethionine (SAM), synthesized from methionine and ATP, is a methyl group donor in many important transfer reactions including DNA methylation for regulation of gene expression. SAM may also be used to regenerate methionine in the methionine salvage pathway.

Reactions:
* L-Aspartate => 4-Phospho-L-aspartate. ATP + L-Aspartate <=> ADP + 4-Phospho-L-aspartate (R00480, EC 2.7.2.4). Catalysed by aspartate kinase: Metig_1314.
* 4-Phospho-L-aspartate => L-Aspartate 4-semialdehyde. L-Aspartate 4-semialdehyde + Orthophosphate + NADP+ <=> 4-Phospho-L-aspartate + NADPH + H+ (R02291, EC 1.2.1.11). Catalysed by aspartate-semialdehyde dehydrogenase: Metig_0651.
* L-Homoserine => O-Phospho-L-homoserine. ATP + L-Homoserine <=> ADP + O-Phospho-L-homoserine (R01771, EC 2.7.1.39). Catalysed by homoserine kinase: Metig_1457.
* L-Aspartate 4-semialdehyde => L-Homocysteine. Hydrogen sulfide + L-Aspartate 4-semialdehyde + 2 Reduced ferredoxin + 2 H+ <=> L-Homocysteine + H2O + 2 Oxidized ferredoxin (R12505, EC 2.8.1.16). Catalysed by L-aspartate semialdehyde sulfurtransferase: Metig_1786.
* L-Cysteine <=> Pyruvate. L-Cysteine + H2O <=> Hydrogen sulfide + Pyruvate + Ammonia (R00782, EC 4.4.1.28). Catalysed by L-cysteine desulfidase: Metig_0767.
* 3-Sulfino-L-alanine => 3-Sulfinylpyruvate. 3-Sulfino-L-alanine + 2-Oxoglutarate <=> 3-Sulfinylpyruvate + L-Glutamate (R02619, EC 2.6.1.1). Catalysed by aspartate aminotransferase: Metig_0044.
* L-Cysteine <=> Mercaptopyruvate. L-Cysteine + 2-Oxoglutarate <=> Mercaptopyruvate + Glutamate (R00896, EC 2.6.1.1). Catalysed by aspartate aminotransferase: Metig_0044.
* L-Cysteate <=> 3-Sulfopyruvate. L-Cysteate + 2-Oxoglutarate <=> 3-Sulfopyruvate + L-Glutamate (R02433, EC 2.6.1.1). Catalysed by aspartate aminotransferase: Metig_0044.
* 3-Phosphonooxypyruvate <=> 3-Phospho-D-glycerate. 3-Phospho-D-glycerate + NAD+ <=> 3-Phosphonooxypyruvate + NADH + H+ (R01513, EC 1.1.1.95). Catalysed by D-3-phosphoglycerate dehydrogenase / 2-oxoglutarate reductase: Metig_0635.
* (2R)-3-Sulfolactate <=> 3-Sulfopyruvate. (2R)-3-Sulfolactate + NAD+ <=> 3-Sulfopyruvate + NADH + H+ (R07136, EC 1.1.1.37). Catalysed by malate dehydrogenase: Metig_0031.
